IMP biosynthesis via de novo pathway in Sclerotinia trifoliorum

Class: Purine metabolism. Proteins placed by automatic annotation (unreviewed entries).

Sub-pathway: 5-amino-1-(5-phospho-D-ribosyl)imidazole from N(2)-formyl-N(1)-(5-phospho-D-ribosyl)glycinamide
Step 1 of 2: phosphoribosylformylglycinamidine synthase (EC 6.3.5.3). Genes: SCLTRI_LOCUS3293 (A0A8H2ZP40)
  N(2)-formyl-N(1)-(5-phospho-beta-D-ribosyl)glycinamide + L-glutamine + ATP + H2O = 2-formamido-N(1)-(5-O-phospho-beta-D-ribosyl)acetamidine + L-glutamate + ADP + phosphate + H(+) [RHEA:17129]
Step 2 of 2: phosphoribosylformylglycinamidine cyclo-ligase (EC 6.3.3.1); phosphoribosylamine--glycine ligase (EC 6.3.4.13). Genes: SCLTRI_LOCUS396 (A0A8H2ZL85)
  2-formamido-N(1)-(5-O-phospho-beta-D-ribosyl)acetamidine + ATP = 5-amino-1-(5-phospho-beta-D-ribosyl)imidazole + ADP + phosphate + H(+) [RHEA:23032]
  5-phospho-beta-D-ribosylamine + glycine + ATP = N(1)-(5-phospho-beta-D-ribosyl)glycinamide + ADP + phosphate + H(+) [RHEA:17453]

Sub-pathway: 5-amino-1-(5-phospho-D-ribosyl)imidazole-4-carboxylate from 5-amino-1-(5-phospho-D-ribosyl)imidazole (carboxylase route)
Step 1 of 1: phosphoribosylaminoimidazole carboxylase (EC 4.1.1.21). Genes: SCLTRI_LOCUS10052 (A0A8H2ZSP8)
  5-amino-1-(5-phospho-D-ribosyl)imidazole-4-carboxylate + H(+) = 5-amino-1-(5-phospho-beta-D-ribosyl)imidazole + CO2 [RHEA:10792]

Sub-pathway: 5-amino-1-(5-phospho-D-ribosyl)imidazole-4-carboxamide from 5-amino-1-(5-phospho-D-ribosyl)imidazole-4-carboxylate
Step 2 of 2: adenylosuccinate lyase (EC 4.3.2.2). Genes: SCLTRI_LOCUS5928 (A0A8H2VWK9)
  (2S)-2-[5-amino-1-(5-phospho-beta-D-ribosyl)imidazole-4-carboxamido]succinate = 5-amino-1-(5-phospho-beta-D-ribosyl)imidazole-4-carboxamide + fumarate [RHEA:23920]
  N(6)-(1,2-dicarboxyethyl)-AMP = fumarate + AMP [RHEA:16853]

Sub-pathway: IMP from 5-formamido-1-(5-phospho-D-ribosyl)imidazole-4-carboxamide
Step 1 of 1: IMP cyclohydrolase (EC 3.5.4.10); phosphoribosylaminoimidazolecarboxamide formyltransferase (EC 2.1.2.3). Genes: SCLTRI_LOCUS1226 (A0A8H2ZKT5)
  IMP + H2O = 5-formamido-1-(5-phospho-D-ribosyl)imidazole-4-carboxamide [RHEA:18445]
  (6R)-10-formyltetrahydrofolate + 5-amino-1-(5-phospho-beta-D-ribosyl)imidazole-4-carboxamide = 5-formamido-1-(5-phospho-D-ribosyl)imidazole-4-carboxamide + (6S)-5,6,7,8-tetrahydrofolate [RHEA:22192]

Sub-pathway: N(1)-(5-phospho-D-ribosyl)glycinamide from 5-phospho-alpha-D-ribose 1-diphosphate
Step 1 of 2: amidophosphoribosyltransferase (EC 2.4.2.14). Genes: SCLTRI_LOCUS4261 (A0A8H2VSX4)
  5-phospho-beta-D-ribosylamine + L-glutamate + diphosphate = 5-phospho-alpha-D-ribose 1-diphosphate + L-glutamine + H2O [RHEA:14905]

Not placed at a step:
Other members. Genes: SCLTRI_LOCUS7652 (A0A8H2W1G7)
